Organism: Lotus japonicus
Source: MapMan bin assignment (MapMan store resource 543)

Genes assigned to this bin (1):
- rps16 (ribosomal protein S16)

MapMan bin: Protein biosynthesis > organelle machinery > plastidial ribosome biogenesis > small ribosomal subunit proteome > component bS16c
Identifier: 17.6.2.3.16
Parent bin: Protein biosynthesis > organelle machinery > plastidial ribosome biogenesis > small ribosomal subunit proteome
